Organism: Loxia leucoptera. Proteins placed by automatic annotation (unreviewed entries).

Sub-pathway: alpha-D-mannose 1-phosphate from D-fructose 6-phosphate
Step 1 of 2: mannose-6-phosphate isomerase (EC 5.3.1.8). Genes: Mpi (LOXLEU_R06774, A0A7K9H0K0)
  D-mannose 6-phosphate = D-fructose 6-phosphate [RHEA:12356]
Step 2 of 2: phosphomannomutase (EC 5.4.2.8). Genes: Pmm1 (LOXLEU_R08408, A0A7K9G2I1), Pmm2 (LOXLEU_R09900, A0A7K9H419)
  alpha-D-mannose 1-phosphate = D-mannose 6-phosphate [RHEA:11140]

Not placed at a step:
Other members. Genes: Gmppba (LOXLEU_R03200, A0A7K9G4Y0)

Pathway: GDP-alpha-D-mannose biosynthesis (nucleotide-sugar biosynthesis) in Loxia leucoptera.
